Coenzyme A biosynthesis in Nitrospira japonica

Class: Cofactor biosynthesis. Proteins placed by automatic annotation (unreviewed entries).

Sub-pathway: CoA from (R)-pantothenate
Step 1 of 5: pantothenate kinase (EC 2.7.1.33). Genes: coaX (NSJP_2970, A0A1W1I7Z9)
  (R)-pantothenate + ATP = (R)-4'-phosphopantothenate + ADP + H(+) [RHEA:16373]
Step 3 of 5: phosphopantothenoylcysteine decarboxylase (EC 4.1.1.36); phosphopantothenate--cysteine ligase (CTP) (EC 6.3.2.5). Genes: dfp (NSJP_3418, A0A1W1I9C2)
  N-[(R)-4-phosphopantothenoyl]-L-cysteine + H(+) = (R)-4'-phosphopantetheine + CO2 [RHEA:16793]
  (R)-4'-phosphopantothenate + L-cysteine + CTP = N-[(R)-4-phosphopantothenoyl]-L-cysteine + CMP + diphosphate + H(+) [RHEA:19397]
Step 4 of 5: pantetheine-phosphate adenylyltransferase (EC 2.7.7.3). Genes: coaD (NSJP_3383, A0A1W1I982)
  (R)-4'-phosphopantetheine + ATP + H(+) = 3'-dephospho-CoA + diphosphate [RHEA:19801]
Step 5 of 5: dephospho-CoA kinase (EC 2.7.1.24). Genes: coaE (NSJP_2125, A0A1W1I5K5)
  3'-dephospho-CoA + ATP = ADP + CoA + H(+) [RHEA:18245]
